# Chromatin organisation > nucleosome remodeling > INO80 chromatin remodeling complex > component IES6

Organism: Arabidopsis thaliana
Source: MapMan bin assignment (PLAZA 5.0)

Genes assigned to this bin (1):
- AT4G38495 (chromatin-remodeling complex subunit)

Identifier: 12.4.3.4
Parent bin: Chromatin organisation > nucleosome remodeling > INO80 chromatin remodeling complex
